Organism: Miscanthus sinensis
Source: MapMan bin assignment (PLAZA 5.0)

Genes assigned to this bin (2):
- Misin02G298800
- Misin01G309500

MapMan bin: Redox homeostasis > controlled reactive oxygen generation > xanthine dehydrogenase
Identifier: 10.1.2
Parent bin: Redox homeostasis > controlled reactive oxygen generation
